Carbohydrate-active enzymes of one genome, by CAZy family (locus or protein name [GenBank protein]).
Glycoside Hydrolases (GH) in 11 proteins; GlycosylTransferases (GT) in 17 proteins; Carbohydrate Esterases (CE) in 2 proteins; Carbohydrate-Binding Modules (CBM) in 2 proteins

GH2
  HS_1330 [ABI25605.1]
GH3
  HS_1132 [ABI25407.1]
  HS_1600 [ABI25868.1]
GH23
  HS_1004 [ABI25279.1]
  HS_1669 [ABI25937.1]
GH24
  HS_1388 [ABI25663.1]
GH29
  HS_0435 (fragment) [ABI24712.1]
GH77
  HS_0890 [ABI25165.1]
GH102
  HS_1254 [ABI25529.1]
GT2
  HS_0116 [ABI24394.1]
  HS_0291 [ABI24569.1]
GT4
  HS_0292 [ABI24570.1]
GT5
  HS_0886 [ABI25161.1]
  unnamed protein product [CAV22781.1]
GT6
  HS_0275 [ABI24553.1]
GT8
  HS_0636 [ABI24913.1]
GT9
  HS_1611 [ABI25879.1]
  HS_1612 [ABI25880.1]
GT19
  HS_1358 [ABI25633.1]
GT25
  HS_0637 (fragment) [ABI24914.1]
  HS_0638 [ABI24915.1]
GT28
  HS_0358 [ABI24636.1]
GT30
  HS_1590 [ABI25858.1]
GT35
  HS_0885 [ABI25160.1]
GT51
  HS_0825 [ABI25100.1]
  HS_1108 [ABI25383.1]
CE9
  HS_1026 [ABI25301.1]
CE11
  HS_0364 [ABI24642.1]
CBM48+GH13
  HS_0888 [ABI25163.1]
  HS_0889 [ABI25164.1]

Together, these records describe Histophilus somni 129PT.